Organism: Aspergillus fijiensis CBS 313.89. Proteins placed by automatic annotation (unreviewed entries).

Member: tRNA 4-demethylwyosine synthase (AdoMet-dependent) (EC 4.1.3.44). Genes: BO72DRAFT_451638 (A0A8G1RII4)
  N(1)-methylguanosine(37) in tRNA(Phe) + pyruvate + S-adenosyl-L-methionine = 4-demethylwyosine(37) in tRNA(Phe) + 5'-deoxyadenosine + L-methionine + CO2 + H2O [RHEA:36347]
Member: tRNA(Phe) (4-demethylwyosine(37)-C(7)) aminocarboxypropyltransferase (EC 2.5.1.114). Genes: BO72DRAFT_23265 (A0A8G1RY26)
  4-demethylwyosine(37) in tRNA(Phe) + S-adenosyl-L-methionine = 4-demethyl-7-[(3S)-3-amino-3-carboxypropyl]wyosine(37) in tRNA(Phe) + S-methyl-5'-thioadenosine + H(+) [RHEA:36355]
Member: tRNA(Phe) [7-(3-amino-3-carboxypropyl)wyosine(37)-O]-methyltransferase (EC 2.1.1.290); tRNA(Phe) {7-[3-amino-3-(methoxycarbonyl)propyl]wyosine(37)-N}-methoxycarbonyltransferase (EC 2.3.1.231). Genes: BO72DRAFT_398898 (A0A8G1RTI3)
  7-[(3S)-3-amino-3-carboxypropyl]wyosine(37) in tRNA(Phe) + S-adenosyl-L-methionine = 7-[(3S)-(3-amino-3-methoxycarbonyl)propyl]wyosine(37) in tRNA(Phe) + S-adenosyl-L-homocysteine [RHEA:36903]
  7-[(3S)-(3-amino-3-methoxycarbonyl)propyl]wyosine(37) in tRNA(Phe) + S-adenosyl-L-methionine + CO2 = wybutosine(37) in tRNA(Phe) + S-adenosyl-L-homocysteine + 2 H(+) [RHEA:37119]

Pathway: wybutosine-tRNA(Phe) biosynthesis (trna modification) in Aspergillus fijiensis CBS 313.89.
